Sulfur relay system - Monoglobus pectinilyticus
KEGG pathway mpec04122
Organism: Monoglobus pectinilyticus (Prokaryotes > Bacteria > Clostridia > Monoglobus)
Genes are placed on KEGG's reference pathway by orthology. The organism may not use every step.
Only part of this genome's gene assignments is listed here.
Class: Genetic Information Processing > Folding, sorting and degradation

Ubiquitin and ubiquitin-like proteins (Ubls) are signalling messengers that control many cellular functions, such as cell proliferation, apoptosis, and DNA repair. It is suggested that Ub-protein modification evolved from prokaryotic sulfurtransfer systems. Molybdenum cofactor (Moco) and thiamin are sulfur-containing cofactors whose biosynthesis includes a key sulfur transfer step that uses unique sulfur carrier proteins, MoaD and ThiS. Ubiquitin, MoaD, and ThiS are all structurally related proteins whose C-termini are activated through adenylation by homologous E1-like enzymes. s2T biosynthesis may share similar chemistry with Moco and thiamin synthesis. In Saccharomyces cerevisiae, Urm1 and Uba4 function as part of a ubl protein conjugation system, though they have sequence homology to bacterial sulfur-transfer enzymes and the ability to function in sulfur transfer.

## Interactions and regulation (reference wiring, genes placed by orthology)
B9O19_01025 [iscS]/B9O19_01400 [iscS]/B9O19_02207 [iscS] activates B9O19_01401 [thiI].

## Genes
B9O19_02209: tRNA (5-methylaminomethyl-2-thiouridylate)-methyltransferase [K00566; EC 2.8.1.13]
B9O19_01401: thiamine biosynthesis proteinThiI [K03151; EC 2.8.1.4]
B9O19_01025: cysteine desulfurase [K04487; EC 2.8.1.7]
B9O19_01400: cysteine desulfurase [K04487; EC 2.8.1.7]
B9O19_02207: cysteine desulfurase [K04487; EC 2.8.1.7]
